Organism: Parazoarcus communis. Proteins placed by automatic annotation (unreviewed entries).

Member: molybdopterin synthase (EC 2.8.1.12). Genes: CEW83_01495 (A0A2U8GM66)
  2 [molybdopterin-synthase sulfur-carrier protein]-C-terminal-Gly-aminoethanethioate + cyclic pyranopterin phosphate + H2O = molybdopterin + 2 [molybdopterin-synthase sulfur-carrier protein]-C-terminal Gly-Gly + 2 H(+) [RHEA:26333]
Member: molybdopterin adenylyltransferase (EC 2.7.7.75). Genes: CEW83_10135 (A0A2U8GQQ7)
  molybdopterin + ATP + H(+) = adenylyl-molybdopterin + diphosphate [RHEA:31331]
Member: molybdopterin molybdotransferase (EC 2.10.1.1). Genes: CEW83_01485 (A0A2U8GNI5), CEW83_20670 (A0A2U8GVA1)
  adenylyl-molybdopterin + molybdate = Mo-molybdopterin + AMP + H(+) [RHEA:35047]
Member: GTP 3',8-cyclase (EC 4.1.99.22). Genes: moaA (CEW83_04020, A0A2U8GPR3)
  GTP + AH2 + S-adenosyl-L-methionine = (8S)-3',8-cyclo-7,8-dihydroguanosine 5'-triphosphate + 5'-deoxyadenosine + L-methionine + A + H(+) [RHEA:49576]
Member: cyclic pyranopterin monophosphate synthase (EC 4.6.1.17). Genes: moaC (CEW83_09185, A0A2U8GS90)
  (8S)-3',8-cyclo-7,8-dihydroguanosine 5'-triphosphate = cyclic pyranopterin phosphate + diphosphate [RHEA:49580]
Other members. Genes: moaD (CEW83_01490, A0A2U8H8M7)

Pathway: molybdopterin biosynthesis (cofactor biosynthesis) in Parazoarcus communis.
